MapMan bin: Cell cycle organisation > organellar DNA replication
Species: Carica papaya
Database: MapMan bin assignment (PLAZA 5.0)
Identifier: 13.5
Parent bin: Cell cycle organisation
Child terms with annotated genes: Cell cycle organisation > organellar DNA replication > DNA polymerase (POP) (1); Cell cycle organisation > organellar DNA replication > DNA gyrase complex (2); Cell cycle organisation > organellar DNA replication > type-Ia DNA topoisomerase (1); Cell cycle organisation > organellar DNA replication > single-stranded DNA (ssDNA) maintenance (4); Cell cycle organisation > organellar DNA replication > RNA primer removal (1); Cell cycle organisation > organellar DNA replication > DNA recombination (5); Cell cycle organisation > organellar DNA replication > genome stability maintenance (7)

Cell cycle organisation > organellar DNA replication > DNA polymerase (POP) (1):
- Cpa.g.sc97.33

Cell cycle organisation > organellar DNA replication > DNA gyrase complex (2):
Cpa.g.sc5.163, Cpa.g.sc54.38

Cell cycle organisation > organellar DNA replication > type-Ia DNA topoisomerase (1):
Cpa.g.sc246.5

Cell cycle organisation > organellar DNA replication > single-stranded DNA (ssDNA) maintenance (4):
- Cpa.g.sc30.130
- Cpa.g.sc13.67
- Cpa.g.sc52.95
- Cpa.g.sc48.128

Cell cycle organisation > organellar DNA replication > RNA primer removal (1):
- Cpa.g.sc9.358

Cell cycle organisation > organellar DNA replication > DNA recombination (5):
Cpa.g.sc1007.4, Cpa.g.sc125.35, Cpa.g.sc249.14, Cpa.g.sc249.9, Cpa.g.sc34.182

Cell cycle organisation > organellar DNA replication > genome stability maintenance (7):
- Cpa.g.sc182.28
- Cpa.g.sc12.101
- Cpa.g.sc25.37
- Cpa.g.sc10.24
- Cpa.g.sc59.13
- Cpa.g.sc61.12
- Cpa.g.sc65.142
